Organism: Cucumis sativus
Source: CucumberCyc enzyme list, placed on PMN pathways by enzyme name (computationally predicted pathway/genome database)

Reaction steps:
1. ATP + L-aspartate + ammonium => diphosphate + AMP + L-asparagine + H+ (EC 6.3.1.1)
   enzyme: asparagine synthetase, encoded by Cucsa.056030, Cucsa.139320, Cucsa.104380, Cucsa.284470

Genes (4): Cucsa.056030, Cucsa.139320, Cucsa.104380, Cucsa.284470

Pathway name: L-asparagine biosynthesis II

Identifier: ASPARAGINESYN-PWY
Synonyms: L-asparagine - L-aspartate pathway
Pathway class: L-asparagine Biosynthesis
Part of: superpathway of L-asparagine biosynthesis
Evidence in the reference record: experimental
